# Thiamine metabolism - Dehalogenimonas lykanthroporepellens
KEGG pathway dly00730
Organism: Dehalogenimonas lykanthroporepellens (Prokaryotes > Bacteria > Chloroflexota > Dehalogenimonas)
Genes are placed on KEGG's reference pathway by orthology. The organism may not use every step.
Class: Metabolism > Metabolism of cofactors and vitamins

Thiamine biosynthesis, archaea, AIR (+ NAD+) => TMP/TPP (module M00896, partly present)
1. Glycine + NAD+ => ADP-5-ethyl-4-methylthiazole-2-carboxylate. Reaction R12026. No gene is listed for this step.
2. ADP-5-ethyl-4-methylthiazole-2-carboxylate => 2-(2-Carboxy-4-methylthiazol-5-yl)ethyl phosphate. Reaction R10711. No gene is listed for this step.
3. New starting compound: Aminoimidazole ribotide => 4-Amino-2-methyl-5-(phosphooxymethyl)pyrimidine. Aminoimidazole ribotide + S-Adenosyl-L-methionine <=> 4-Amino-2-methyl-5-(phosphooxymethyl)pyrimidine + 5'-Deoxyadenosine + L-Methionine + Formate + CO (R03472, EC 4.1.99.17). Catalysed by phosphomethylpyrimidine synthase: Dehly_0872.
4. 4-Amino-2-methyl-5-(phosphooxymethyl)pyrimidine => 4-Amino-5-hydroxymethyl-2-methylpyrimidine diphosphate. Reaction R04509. No gene is listed for this step.
5. 4-Amino-5-hydroxymethyl-2-methylpyrimidine diphosphate + 2-(2-Carboxy-4-methylthiazol-5-yl)ethyl phosphate => Thiamin monophosphate. 4-Amino-5-hydroxymethyl-2-methylpyrimidine diphosphate + 2-(2-Carboxy-4-methylthiazol-5-yl)ethyl phosphate <=> Thiamin monophosphate + Diphosphate + CO2 (R10712, EC 2.5.1.3). Catalysed by thiamine-phosphate pyrophosphorylase: Dehly_0248, Dehly_0766.
6. Thiamin monophosphate => Thiamin diphosphate. ATP + Thiamin monophosphate <=> ADP + Thiamin diphosphate (R00617, EC 2.7.4.16). Catalysed by thiamine-monophosphate kinase: Dehly_1128.

Further reactions
Thiamin monophosphate => Thiamine. Thiamin monophosphate + H2O <=> Thiamine + Orthophosphate (R02135, EC 3.1.3.1). Catalysed by alkaline phosphatase: Dehly_1316.
4-Amino-5-hydroxymethyl-2-methylpyrimidine diphosphate + 4-Methyl-5-(2-phosphooxyethyl)thiazole => Thiamin monophosphate. 4-Amino-5-hydroxymethyl-2-methylpyrimidine diphosphate + 4-Methyl-5-(2-phosphooxyethyl)thiazole <=> Diphosphate + Thiamin monophosphate (R03223, EC 2.5.1.3). Catalysed by thiamine-phosphate pyrophosphorylase: Dehly_0248, Dehly_0766.
Thiamin diphosphate => Thiamin triphosphate. Thiamin diphosphate + ADP <=> Thiamin triphosphate + AMP (R11319, EC 2.7.4.3). Catalysed by adenylate kinase: Dehly_0288, Dehly_1076.
D-Glyceraldehyde 3-phosphate + Pyruvate => 1-Deoxy-D-xylulose 5-phosphate. Pyruvate + D-Glyceraldehyde 3-phosphate <=> 1-Deoxy-D-xylulose 5-phosphate + CO2 (R05636, EC 2.2.1.7). Catalysed by 1-deoxy-D-xylulose-5-phosphate synthase: Dehly_0702.
[Enzyme]-cysteine + L-Cysteine => [Enzyme]-S-sulfanylcysteine. [Enzyme]-cysteine + L-Cysteine <=> [Enzyme]-S-sulfanylcysteine + L-Alanine (R07460, EC 2.8.1.7). Catalysed by cysteine desulfurase: Dehly_0381.
